Organism: Bifidobacterium castoris. Proteins placed by automatic annotation (unreviewed entries).

Sub-pathway: AMP from ADP
Step 1 of 1: adenylate kinase (EC 2.7.4.3). Genes: adk (D2E22_1874, A0A430F523)
  AMP + ATP = 2 ADP [RHEA:12973]

Sub-pathway: AMP from adenine
Step 1 of 1: adenine phosphoribosyltransferase (EC 2.4.2.7). Genes: apt (D2E22_0166, A0A430FA46)
  AMP + diphosphate = 5-phospho-alpha-D-ribose 1-diphosphate + adenine [RHEA:16609]

Pathway: AMP biosynthesis via salvage pathway (purine metabolism) in Bifidobacterium castoris.
